One subsystem of Path2Models BMID000000140665, a genome-scale metabolic model of Clavispora lusitaniae (strain ATCC 42720): 1 reaction and 1 gene.
The model assigns no subsystems; reactions are grouped by the KEGG pathway of their KEGG reaction, so a group may be only a fragment of its pathway. Arrows are two-way because the pipeline did not curate directions.

reaction | equation | compartment | EC | gene rule | PMID
Acetyl-CoA:carbon-dioxide ligase (ADP-forming) | H(+) + malonyl-CoA(5-) + ADP + phosphate <-> acetyl-CoA(4-) + ATP + bicarbonate | intracellular | 6.4.1.2 | CLUG_03660 | -

Subsystem: Tetracycline biosynthesis